# Amino acid metabolism > biosynthesis > shikimate family > shikimate pathway > 5-enolpyruvyl-shikimate 3-phosphate (EPSP) synthase

Organism: Asparagus officinalis
Source: MapMan bin assignment (PLAZA 5.0)

Genes assigned to this bin (1):
- evm.TU.AsparagusV1_01.1307.V1.1

Identifier: 4.1.5.1.5
Parent bin: Amino acid metabolism > biosynthesis > shikimate family > shikimate pathway
